Organism: Panicum hallii
Source: MapMan bin assignment (PLAZA 5.0)

Component (2):
Pahal.1G121000, Pahal.3G221800

Component (2):
Pahal.7G344301, Pahal.2G288800

MapMan bin: Protein biosynthesis > ribosome biogenesis > large ribosomal subunit (LSU) > LSU processome > pre-60S ribosomal subunit nuclear assembly > ARPF2-ARRS1 assembly complex
Identifier: 17.1.2.2.1.11
Parent bin: Protein biosynthesis > ribosome biogenesis > large ribosomal subunit (LSU) > LSU processome > pre-60S ribosomal subunit nuclear assembly
Child terms with annotated genes: Protein biosynthesis > ribosome biogenesis > large ribosomal subunit (LSU) > LSU processome > pre-60S ribosomal subunit nuclear assembly > ARPF2-ARRS1 assembly complex > component ARPF2 (2); Protein biosynthesis > ribosome biogenesis > large ribosomal subunit (LSU) > LSU processome > pre-60S ribosomal subunit nuclear assembly > ARPF2-ARRS1 assembly complex > component ARRS1 (2)
